Organism: Salinibacterium UTAS2018, genome GCF_004118935.1 (Actinomycetota); 9 of 12 orthologous groups of one pathway present.

- MetL1, Aspartate kinase (COG0527; EC 2.7.2.4): ESZ53_RS12210 (WP_129073077.1, 421 aa)
- Asd, Aspartate-semialdehyde dehydrogenase (COG0136; EC 1.2.1.11): ESZ53_RS12215 (WP_129073078.1, 354 aa)
- DapA, 4-hydroxy-tetrahydrodipicolinate synthase (COG0329; EC 4.3.3.7): ESZ53_RS00245 (WP_129070997.1, 324 aa), ESZ53_RS10275 (WP_168187227.1, 310 aa), ESZ53_RS10350 (WP_129072753.1, 314 aa)
- DapB, 4-hydroxy-tetrahydrodipicolinate reductase (COG0289; EC 1.17.1.8): ESZ53_RS00275 (WP_129071002.1, 250 aa)
- DapD, Tetrahydrodipicolinate N-succinyltransferase (COG2171; EC 2.3.1.117): ESZ53_RS13605 (WP_129073319.1, 313 aa)
- DapF, Diaminopimelate epimerase (COG0253; EC 5.1.1.7): ESZ53_RS00175 (WP_129070983.1, 292 aa)
- LysA, Diaminopimelate decarboxylase (COG0019; EC 4.1.1.20): ESZ53_RS00890 (WP_129071110.1, 467 aa)
- ARO8, 2-aminoadipate aminotransferase (COG1167; EC 2.6.1.39): ESZ53_RS08150 (WP_129072369.1, 473 aa), ESZ53_RS09555 (WP_129072611.1, 434 aa)
- LysX, LysW-2-aminoadipate ligase (COG0189; EC 6.3.2.43): ESZ53_RS01760 (WP_129071262.1, 396 aa)
Not found in this genome: AbgB (COG1473), Lys2b (COG3320), Saccharopine reductase (COG1748)

Pathway or system: Lysine biosynthesis.
